RNA degradation - Exiguobacterium antarcticum
KEGG pathway ean03018
Organism: Exiguobacterium antarcticum (Prokaryotes > Bacteria > Bacilli > Exiguobacterium)
The steps and any description are KEGG's general ones. This genome's genes are matched to them by orthology.
Class: Genetic Information Processing > Folding, sorting and degradation

The correct processing, quality control and turnover of cellular RNA molecules are critical to many aspects in the expression of genetic information. In eukaryotes, two major pathways of mRNA decay exist and both pathways are initiated by poly(A) shortening of the mRNA. In the 5' to 3' pathway, this is followed by decapping which then permits the 5' to 3' exonucleolytic degradation of transcripts. In the 3' to 5' pathway, the exosome, a large multisubunit complex, plays a key role. The exosome exists in archaeal cells, too. In bacteria, endoribonuclease E, a key enzyme involved in RNA decay and processing, organizes a protein complex called degradosome. RNase E or R interacts with the phosphate-dependent exoribonuclease polynucleotide phosphorylase, DEAD-box helicases, and additional factors in the RNA-degrading complex.

## Genes
eno (Eab7_2236): Enolase [K01689; EC 4.2.1.11]
pnp (Eab7_1683): Polyribonucleotide nucleotidyltransferase [K00962; EC 2.7.7.8]
rnr (Eab7_2223): Ribonuclease R [K12573; EC 3.1.13.1]
cshA (Eab7_0593): ATP-dependent RNA helicase CshA [K05592; EC 5.6.2.7]
Eab7_2744: DEAD/DEAH box helicase domain protein [K05592; EC 5.6.2.7]
Eab7_2783: DEAD/DEAH box helicase domain protein [K05592; EC 5.6.2.7]
Eab7_1668: Hypothetical protein [K03654; EC 5.6.2.4]
rho (Eab7_2534): Transcription termination factor Rho [K03628]
Eab7_0999: RNA binding metal dependent phosphohydrolase [K18682; EC 3.1.-.-]
Eab7_1678: Ribonuclease J [K12574; EC 3.1.-.-]
Eab7_1862: Ribonuclease J 1 [K12574; EC 3.1.-.-]
pfkA (Eab7_2058): 6-phosphofructokinase [K00850; EC 2.7.1.11]
dnaK (Eab7_0754): Chaperone protein DnaK [K04043]
groL (Eab7_2576): 60 kDa chaperonin [K04077; EC 5.6.1.7]
hfq (Eab7_1051): RNA chaperone Hfq [K03666]
ppk (Eab7_0817): Polyphosphate kinase [K00937; EC 2.7.4.1]
